Ubiquinone and other terpenoid-quinone biosynthesis - Rossellomorea marisflavi
KEGG pathway rmf00130
Organism: Rossellomorea marisflavi (Prokaryotes > Bacteria > Bacilli > Rossellomorea)
Genes are placed on KEGG's reference pathway by orthology. The organism may not use every step.
Class: Metabolism > Metabolism of cofactors and vitamins

Ubiquinone (UQ), also called coenzyme Q, and plastoquinone (PQ) are electron carriers in oxidative phosphorylation and photosynthesis, respectively. The quinoid nucleus of ubiquinone is derived from the shikimate pathway; 4-hydroxybenzoate is directly formed from chorismate in bacteria, while it can be formed from either chorismate or tyrosine in yeast. The following biosynthesis of terpenoid moiety involves reactions of prenylation, decarboxylation, and three hydroxylations alternating with three methylations. The order of these reactions are somewhat different between bacteria and yeast. Phylloquinone (vitamin K1), menaquinone (vitamin K2), and tocopherol (vitamin E) are fat-soluble vitamins. Phylloquinone is a compound present in all photosynthetic plants serving as a cofactor for photosystem I-mediated electron transport. Menaquinone is an obligatory component of the electron-transfer pathway in bacteria.

Menaquinone biosynthesis, chorismate (+ polyprenyl-PP) => menaquinol (module M00116, complete in this genome)
Step 1: Chorismate <=> Isochorismate (R01717, EC 5.4.4.2). Catalysed by menaquinone-specific isochorismate synthase: D5E69_17030.
Step 2: Isochorismate => 2-Succinyl-5-enolpyruvyl-6-hydroxy-3-cyclohexene-1-carboxylate. Isochorismate + 2-Oxoglutarate <=> 2-Succinyl-5-enolpyruvyl-6-hydroxy-3-cyclohexene-1-carboxylate + CO2 (R08165, EC 2.2.1.9). Catalysed by 2-succinyl-5-enolpyruvyl-6-hydroxy-3-cyclohexene-1-carboxylate synthase: menD (D5E69_17025).
Step 3: 2-Succinyl-5-enolpyruvyl-6-hydroxy-3-cyclohexene-1-carboxylate => (1R,6R)-6-Hydroxy-2-succinylcyclohexa-2,4-diene-1-carboxylate. 2-Succinyl-5-enolpyruvyl-6-hydroxy-3-cyclohexene-1-carboxylate <=> (1R,6R)-6-Hydroxy-2-succinylcyclohexa-2,4-diene-1-carboxylate + Pyruvate (R08166, EC 4.2.99.20). Catalysed by 2-succinyl-6-hydroxy-2,4-cyclohexadiene-1-carboxylate synthase: menH (D5E69_17020).
Step 4: (1R,6R)-6-Hydroxy-2-succinylcyclohexa-2,4-diene-1-carboxylate => 2-Succinylbenzoate. 2-Succinylbenzoate + H2O <=> (1R,6R)-6-Hydroxy-2-succinylcyclohexa-2,4-diene-1-carboxylate (R04031, EC 4.2.1.113). Catalysed by o-succinylbenzoate synthase: menC (D5E69_17005).
Step 5: 2-Succinylbenzoate => 2-Succinylbenzoyl-CoA. ATP + 2-Succinylbenzoate + CoA <=> AMP + Diphosphate + 2-Succinylbenzoyl-CoA (R04030, EC 6.2.1.26). Catalysed by o-succinylbenzoate---CoA ligase: menE (D5E69_17010).
Step 6: 2-Succinylbenzoyl-CoA <=> 1,4-Dihydroxy-2-naphthoyl-CoA. 2-Succinylbenzoyl-CoA <=> 1,4-Dihydroxy-2-naphthoyl-CoA + H2O (R07263, EC 4.1.3.36). Catalysed by naphthoate synthase: menB (D5E69_17015).
Step 7: 1,4-Dihydroxy-2-naphthoyl-CoA => 1,4-Dihydroxy-2-naphthoate. 1,4-Dihydroxy-2-naphthoyl-CoA + H2O <=> 1,4-Dihydroxy-2-naphthoate + CoA (R07262, EC 3.1.2.28). Catalysed by 1,4-dihydroxy-2-naphthoyl-CoA hydrolase: D5E69_17535.
Step 8: 1,4-Dihydroxy-2-naphthoate + all-trans-Polyprenyl diphosphate => Demethylmenaquinol. all-trans-Polyprenyl diphosphate + 1,4-Dihydroxy-2-naphthoate <=> Demethylmenaquinol + Diphosphate + CO2 (R10757, EC 2.5.1.74). Catalysed by 1,4-dihydroxy-2-naphthoate polyprenyltransferase: D5E69_03650.
Step 9: Demethylmenaquinol => Menaquinol. Demethylmenaquinol + S-Adenosyl-L-methionine <=> Menaquinol + S-Adenosyl-L-homocysteine (R09736, EC 2.1.1.163). Catalysed by demethylmenaquinone methyltransferase / 2-methoxy-6-polyprenyl-1,4-benzoquinol methylase: D5E69_13510.

Further reactions
  2-Methoxy-6-all-trans-polyprenyl-1,4-benzoquinol => 5-Methoxy-2-methyl-3-(all-trans-polyprenyl)benzene-1,4-diol. S-Adenosyl-L-methionine + 2-Methoxy-6-all-trans-polyprenyl-1,4-benzoquinol <=> S-Adenosyl-L-homocysteine + 5-Methoxy-2-methyl-3-(all-trans-polyprenyl)benzene-1,4-diol (R09737, EC 2.1.1.201). Catalysed by demethylmenaquinone methyltransferase / 2-methoxy-6-polyprenyl-1,4-benzoquinol methylase: D5E69_13510.
  Phylloquinone => Phylloquinol. Phylloquinone + NADH + H+ <=> Phylloquinol + NAD+ (R03816, EC 1.6.5.2). Catalysed by NAD(P)H dehydrogenase (quinone): wrbA (D5E69_18365).
  Menaquinone => Menaquinol. Menaquinone + H+ + NADH <=> Menaquinol + NAD+ (R02964, EC 1.6.5.2). Catalysed by NAD(P)H dehydrogenase (quinone): wrbA.
  3-(4-Hydroxyphenyl)pyruvate => Homogentisate. 3-(4-Hydroxyphenyl)pyruvate + Oxygen <=> Homogentisate + CO2 (R02521, EC 1.13.11.27). Catalysed by 4-hydroxyphenylpyruvate dioxygenase: hppD (D5E69_02610).
  2-Polyprenyl-6-methoxy-1,4-benzoquinone + S-Adenosyl-L-methionine <=> 2-Polyprenyl-3-methyl-6-methoxy-1,4-benzoquinone + S-Adenosyl-L-homocysteine (R08774). Catalysed by demethylmenaquinone methyltransferase / 2-methoxy-6-polyprenyl-1,4-benzoquinol methylase: D5E69_13510.

Modules complete in this genome
  Menaquinone biosynthesis, chorismate (+ polyprenyl-PP) => menaquinol (M00116)
